# mTOR signaling pathway - Chaetura pelagica (chimney swift)
KEGG pathway cpea04150
Organism: Chaetura pelagica (chimney swift) (Eukaryotes > Animals > Birds > other Neoaves)
The steps and any description are KEGG's general ones. This genome's genes are matched to them by orthology.
Class: Environmental Information Processing > Signal transduction

Interactions and regulation (reference wiring, genes placed by orthology):
* Key: -> activation, -| inhibition, => induced expression, =| repressed expression, --- binding, -+- dissociation, ..> indirect effect, -/- lost interaction, ... state change.
* L-Arginine -| CASTOR1
* CASTOR1 -| MIOS group (MIOS, SEH1L, WDR24, WDR59, SEC13)
* CASTOR1 --- CASTOR2
* MIOS group -| DEPDC5/NPRL2/NPRL3
* DEPDC5/NPRL2/NPRL3 -| RRAGB
* RRAGB --- RRAGD/RRAGC
* AMP -> PRKAA2/PRKAA1
* PRKAA2/PRKAA1 -> the complex of TSC1/TSC2 + TBC1D7 (phosphorylation)
* PRKAA2/PRKAA1 -| MTOR (phosphorylation)
* the complex of TSC1/TSC2 + TBC1D7 -| RHEB
* RHEB -> MTOR
* MTOR --- MLST8; TELO2; RPTOR; TTI1
* MTOR -> CLIP1; GRB10; LPIN3/LPIN2/LPIN1; RPS6KB1 (phosphorylation)
* MTOR -| ULK1/ULK2; EIF4EBP1 (phosphorylation)
* TELO2 --- TTI1
* EIF4EBP1 -| EIF4E2/EIF4E1B/EIF4E
* RPS6KB1 -> EIF4B; RPS6 (phosphorylation)
* the complex of STK11 + STRADA/STRADB + CAB39L/CAB39 -> PRKAA2/PRKAA1 (phosphorylation)
* SLC38A9 -> LAMTOR2/LAMTOR3
* LAMTOR2/LAMTOR3 -> the complex of RRAGB + RRAGD/RRAGC
* the complex of RRAGB + RRAGD/RRAGC -> MTOR
* ATP6V1A group (ATP6V1A, ATP6V1B2, ATP6V1C2, ATP6V1C1, ATP6V1D, ATP6V1E1, ATP6V1G1, ATP6V1G3, ATP6V1H) -> LAMTOR2/LAMTOR3
* FNIP1/FNIP2 --- FLCN
* the complex of FLCN + FNIP1/FNIP2 -> the complex of RRAGB + RRAGD/RRAGC
* SKP2 -| RRAGB (ubiquitination)
* RNF152 -| RRAGB (ubiquitination)
* WNT2 group (WNT2, WNT2B, WNT3A, WNT3, WNT4, WNT5A, WNT5B, WNT6, WNT7A, WNT7B, WNT8B, WNT9A, WNT9B, WNT10A, WNT11, WNT16, 104386965 [WNT8], 104387833 [WNT11]) -> the complex of FZD1 group (FZD1, FZD7, FZD2, FZD3, FZD4, FZD5, FZD6, FZD9, FZD10) + LRP5/LRP6
* the complex of FZD1 group + LRP5/LRP6 -> DVL3/DVL1
* DVL3/DVL1 -| GSK3B
* GSK3B -> the complex of TSC1/TSC2 + TBC1D7 (phosphorylation)
* FZD1 group --- LRP5/LRP6
* 104387720 [TNFRSF1A] -> IKBKB
* IKBKB -| the complex of TSC1/TSC2 + TBC1D7 (phosphorylation)
* 104387621 [DDIT4]/104387622 [DDIT4] -> the complex of TSC1/TSC2 + TBC1D7
* DEPTOR/104389687 [DEPTOR] -| MTOR
* PTEN -| Phosphatidylinositol-3,4,5-trisphosphate (phosphorylation)
* Phosphatidylinositol-3,4,5-trisphosphate -> PDPK1
* PDPK1 -> AKT3/AKT1 (phosphorylation)
* AKT3/AKT1 -> CHUK
* AKT3/AKT1 -| the complex of TSC1/TSC2 + TBC1D7 (phosphorylation)
* CHUK -> MTOR (phosphorylation)
* MTOR --- RICTOR
* MTOR -> RHOA; PRKCA/PRKCB; SGK1 (phosphorylation)
* RICTOR --- MAPKAP1; PRR5L/PRR5
* IGF1/104394306 [INS] -> IGF1R/INSR
* IGF1R/INSR -> GRB2; IRS1
* GRB2 -> SOS2/SOS1
* SOS2/SOS1 -> HRAS/KRAS/NRAS
* HRAS/KRAS/NRAS -> BRAF/RAF1
* BRAF/RAF1 -> MAP2K1/104391569 [MAP2K2] (phosphorylation)
* MAP2K1/104391569 [MAP2K2] -> MAPK1 (phosphorylation)
* MAPK1 -> RPS6KA1 group (RPS6KA1, RPS6KA2, RPS6KA6, RPS6KA3) (phosphorylation)
* MAPK1 -| the complex of TSC1/TSC2 + TBC1D7 (phosphorylation)
* RPS6KA1 group -| the complex of TSC1/TSC2 + TBC1D7 (phosphorylation)
* IRS1 -> PIK3CA group (PIK3CA, PIK3CB, PIK3CD, PIK3R1, PIK3R3, PIK3R2) (phosphorylation)
* PIK3CA group -> Phosphatidylinositol-3,4,5-trisphosphate
* PIK3CA group -> MTOR (phosphorylation)
* GRB10 -| IGF1R/INSR
* RPS6KB1 -| IRS1 (phosphorylation)

Genes:
* SLC7A5 (104391766): large neutral amino acids transporter small subunit 1 [K13780]
* SLC38A9 (104395627): putative sodium-coupled neutral amino acid transporter 9 [K14995]
* ATP6V1A (104384980): V-type proton ATPase catalytic subunit A [K02145; EC 7.1.2.2]
* ATP6V1B2 (104384859): V-type proton ATPase subunit B, brain isoform [K02147]
* ATP6V1C2 (104390061): V-type proton ATPase subunit C 2 [K02148]
* ATP6V1C1 (104396608): V-type proton ATPase subunit C 1 [K02148]
* ATP6V1D (104397686): V-type proton ATPase subunit D [K02149]
* ATP6V1E1 (104393429): V-type proton ATPase subunit E 1 [K02150]
* ATP6V1G1 (104385816): V-type proton ATPase subunit G 1 [K02152]
* ATP6V1G3 (104390746): V-type proton ATPase subunit G 3 [K02152]
* ATP6V1H (104396902): V-type proton ATPase subunit H isoform X1 [K02144]
* LAMTOR2 (104394571): ragulator complex protein LAMTOR2 [K20398]
* LAMTOR3 (104393669): ragulator complex protein LAMTOR3 [K04370]
* FLCN (104385268): folliculin [K09594]
* FNIP1 (104391864): folliculin-interacting protein 1 [K20400]
* FNIP2 (104387209): folliculin-interacting protein 2 [K20401]
* RRAGB (104390499): ras-related GTP-binding protein B [K16185]
* RRAGD (104391255): ras-related GTP-binding protein D [K16186]
* RRAGC (104387890): ras-related GTP-binding protein C [K16186]
* CASTOR1 (104388420): GATS-like protein 3 [K23080]
* CASTOR2 (104396221): GATS-like protein 2 [K23081]
* MIOS (104386335): LOW QUALITY PROTEIN: WD repeat-containing protein mio [K20407]
* SEH1L (104397032): nucleoporin SEH1 [K14299]
* WDR24 (104389221): WD repeat-containing protein 24 [K20408]
* WDR59 (104389339): WD repeat-containing protein 59 [K20409]
* SEC13 (104393859): protein SEC13 homolog [K14004]
* DEPDC5 (104395135): LOW QUALITY PROTEIN: DEP domain-containing protein 5 [K20404]
* NPRL2 (104398495): nitrogen permease regulator 2-like protein [K20405]
* NPRL3 (104386823): nitrogen permease regulator 3-like protein isoform X1 [K20406]
* SKP2 (104398599): S-phase kinase-associated protein 2 [K03875]
* RNF152 (104391574): E3 ubiquitin-protein ligase RNF152 [K15705; EC 2.3.2.27]
* RPTOR (104398534): regulatory-associated protein of mTOR [K07204]
* MTOR (104395443): serine/threonine-protein kinase mTOR [K07203; EC 2.7.11.1]
* 104389687: DEP domain-containing mTOR-interacting protein-like [K20402]
* DEPTOR (104386728): DEP domain-containing mTOR-interacting protein [K20402]
* MLST8 (104393140): target of rapamycin complex subunit LST8 [K08266]
* TELO2 (104395371): telomere length regulation protein TEL2 homolog [K11137]
* TTI1 (104385547): TELO2-interacting protein 1 homolog [K20403]
* CLIP1 (104389424): CAP-Gly domain-containing linker protein 1 isoform X1 [K10421]
* GRB10 (104398269): growth factor receptor-bound protein 10 isoform X1 [K20064]
* LPIN3 (104389758): phosphatidate phosphatase LPIN3 [K15728; EC 3.1.3.4]
* LPIN2 (104396940): phosphatidate phosphatase LPIN2 [K15728; EC 3.1.3.4]
* LPIN1 (104392319): phosphatidate phosphatase LPIN1 isoform X1 [K15728; EC 3.1.3.4]
* ULK1 (104388726): serine/threonine-protein kinase ULK1 [K21357; EC 2.7.11.1]
* ULK2 (104398917): serine/threonine-protein kinase ULK2 [K08269; EC 2.7.11.1]
* EIF4EBP1 (104384872): eukaryotic translation initiation factor 4E-binding protein 1 [K07205]
* EIF4E2 (104391029): eukaryotic translation initiation factor 4E type 2 [K03259]
* EIF4E1B (104392674): eukaryotic translation initiation factor 4E type 1B [K03259]
* EIF4E (104393658): eukaryotic translation initiation factor 4E [K03259]
* RPS6KB1 (104398903): ribosomal protein S6 kinase beta-1 isoform X1 [K04688; EC 2.7.11.1]
* EIF4B (104391436): eukaryotic translation initiation factor 4B [K03258]
* RPS6 (104398378): 40S ribosomal protein S6 [K02991]
* STRADA (104398008): LOW QUALITY PROTEIN: STE20-related kinase adapter protein alpha [K08271]
* STRADB (104397383): STE20-related kinase adapter protein beta [K17532]
* STK11 (104386558): serine/threonine-protein kinase STK11 [K07298; EC 2.7.11.1]
* CAB39L (104390002): calcium-binding protein 39-like [K08272]
* CAB39 (104395383): calcium-binding protein 39 [K08272]
* PRKAA2 (104385189): 5'-AMP-activated protein kinase catalytic subunit alpha-2 [K07198; EC 2.7.11.31]
* PRKAA1 (104398615): 5'-AMP-activated protein kinase catalytic subunit alpha-1 [K07198; EC 2.7.11.31]
* TSC1 (104389825): hamartin isoform X1 [K07206]
* TSC2 (104393110): LOW QUALITY PROTEIN: tuberin [K07207]
* TBC1D7 (104391611): TBC1 domain family member 7 isoform X1 [K20396]
* RHEB (104396200): GTP-binding protein Rheb [K07208]
* 104387621: LOW QUALITY PROTEIN: DNA damage-inducible transcript 4 protein-like [K08270]
* 104387622: DNA damage-inducible transcript 4 protein-like [K08270]
* WNT2 (104394690): protein Wnt-2 [K00182]
* WNT2B (104392438): protein Wnt-2b [K00182]
* WNT3A (104385953): protein Wnt-3a [K00312]
* WNT3 (104398730): proto-oncogene Wnt-3 [K00312]
* WNT4 (104390635): protein Wnt-4 [K00408]
* WNT5A (104384964): protein Wnt-5a [K00444]
* WNT5B (104386582): LOW QUALITY PROTEIN: protein Wnt-5b [K00444]
* WNT6 (104387335): protein Wnt-6 [K00445]
* WNT7A (104397852): protein Wnt-7a [K00572]
* WNT7B (104393469): protein Wnt-7b isoform X1 [K00572]
* WNT8B (104391485): protein Wnt-8b [K00714]
* 104386965: LOW QUALITY PROTEIN: protein Wnt-8c-like [K00714]
* WNT9A (104385941): protein Wnt-9a [K01064]
* WNT9B (104398736): protein Wnt-9b [K01064]
* WNT10A (104387488): protein Wnt-10a [K01357]
* WNT11 (104397236): protein Wnt-11 [K01384]
* 104387833: protein Wnt-11b-like [K01384]
* WNT16 (104394696): protein Wnt-16 [K01558]
* FZD1 (104392198): frizzled-1 [K02432]
* FZD7 (104397425): frizzled-7 [K02432]
* FZD2 (104387017): frizzled-2 [K02235]
* FZD3 (104392749): frizzled-3 [K02329]
* FZD4 (104394776): frizzled-4 [K02354]
* FZD5 (104397374): frizzled-5 [K02375]
* FZD6 (104396669): frizzled-6 [K02376]
* FZD9 (104390996): frizzled-9 [K02842]
* FZD10 (104388769): frizzled-10 [K02842]
* LRP5 (104387647): low-density lipoprotein receptor-related protein 5 isoform X1 [K03068]
* LRP6 (104393472): LOW QUALITY PROTEIN: low-density lipoprotein receptor-related protein 6 [K03068]
* DVL3 (104390418): segment polarity protein dishevelled homolog DVL-3 [K02353]
* DVL1 (104395563): segment polarity protein dishevelled homolog DVL-1 [K02353]
* GSK3B (104389283): glycogen synthase kinase-3 beta [K03083; EC 2.7.11.26]
* 104387720: tumor necrosis factor receptor superfamily member 1A-like [K03158]
* IKBKB (104384891): inhibitor of nuclear factor kappa-B kinase subunit beta [K07209; EC 2.7.11.10]
* 104394306: insulin [K04526]
* IGF1 (104396024): insulin-like growth factor I [K05459]
* INSR (104388871): insulin receptor [K04527; EC 2.7.10.1]
* IGF1R (104386703): insulin-like growth factor 1 receptor [K05087; EC 2.7.10.1]
* GRB2 (104393177): growth factor receptor-bound protein 2 isoform X1 [K04364]
* SOS2 (104394717): son of sevenless homolog 2 [K03099]
* SOS1 (104398553): son of sevenless homolog 1 [K03099]
* HRAS (104387643): GTPase HRas [K02833]
* KRAS (104386764): GTPase KRas isoform X1 [K07827]
* NRAS (104392909): GTPase NRas [K07828]
* BRAF (104396045): serine/threonine-protein kinase B-raf isoform X1 [K04365; EC 2.7.11.1]
* RAF1 (104398706): RAF proto-oncogene serine/threonine-protein kinase isoform X1 [K04366; EC 2.7.11.1]
* MAP2K1 (104386653): dual specificity mitogen-activated protein kinase kinase 1 [K04368; EC 2.7.12.2]
* 104391569: dual specificity mitogen-activated protein kinase kinase 2-like [K04369; EC 2.7.12.2]
* MAPK1 (104388745): mitogen-activated protein kinase 1 [K04371; EC 2.7.11.24]
* RPS6KA1 (104394122): LOW QUALITY PROTEIN: ribosomal protein S6 kinase alpha-1 [K04373; EC 2.7.11.1]
* RPS6KA2 (104386969): ribosomal protein S6 kinase alpha-2 isoform X1 [K04373; EC 2.7.11.1]
* RPS6KA6 (104387789): ribosomal protein S6 kinase alpha-6 [K04373; EC 2.7.11.1]
* RPS6KA3 (104388312): ribosomal protein S6 kinase alpha-3 [K04373; EC 2.7.11.1]
* IRS1 (104392276): insulin receptor substrate 1 [K16172]
* PIK3R1 (104395652): phosphatidylinositol 3-kinase regulatory subunit alpha isoform X1 [K02649]
* PIK3R3 (104396688): phosphatidylinositol 3-kinase regulatory subunit gamma [K02649]
* PIK3R2 (104388868): phosphatidylinositol 3-kinase regulatory subunit beta [K02649]
* PIK3CA (104390114): phosphatidylinositol 4,5-bisphosphate 3-kinase catalytic subunit alpha isoform [K00922; EC 2.7.1.153]
* PIK3CB (104395385): phosphatidylinositol 4,5-bisphosphate 3-kinase catalytic subunit beta isoform [K00922; EC 2.7.1.153]
* PIK3CD (104395456): phosphatidylinositol 4,5-bisphosphate 3-kinase catalytic subunit delta isoform [K00922; EC 2.7.1.153]
* PTEN (104397758): phosphatidylinositol 3,4,5-trisphosphate 3-phosphatase and dual-specificity protein phosphatase PTEN [K01110; EC 3.1.3.16, 3.1.3.48, 3.1.3.67]
* PDPK1 (104393099): 3-phosphoinositide-dependent protein kinase 1 [K06276; EC 2.7.11.1]
* AKT3 (104394936): RAC-gamma serine/threonine-protein kinase [K04456; EC 2.7.11.1]
* AKT1 (104387153): RAC-alpha serine/threonine-protein kinase isoform X1 [K04456; EC 2.7.11.1]
* CHUK (104397776): inhibitor of nuclear factor kappa-B kinase subunit alpha [K04467; EC 2.7.11.10]
* MAPKAP1 (104389776): target of rapamycin complex 2 subunit MAPKAP1 isoform X1 [K20410]
* RICTOR (104398591): rapamycin-insensitive companion of mTOR [K08267]
* PRR5L (104388415): proline-rich protein 5-like [K20411]
* PRR5 (104393461): proline-rich protein 5 isoform X1 [K20411]
* RHOA (104384869): transforming protein RhoA [K04513]
* PRKCA (104393313): protein kinase C alpha type [K02677; EC 2.7.11.13]
* PRKCB (104393133): LOW QUALITY PROTEIN: protein kinase C beta type [K19662; EC 2.7.11.13]
* SGK1 (104390056): serine/threonine-protein kinase Sgk1 isoform X1 [K13302; EC 2.7.11.1]
